Pentose and glucuronate interconversions in Ihubacter massiliensis
Subsystem of 1852367.3 (emmamglass/ProbioticsAndWomensHealth), a genome-scale metabolic model of Ihubacter massiliensis. It holds 11 reactions and 17 genes.
The model file names no subsystems; reactions are grouped by the subsystem or pathway that their identifiers have in BiGG, VMH, KEGG or MetaCyc, so a group may be only a fragment of its pathway.
Gene identifiers with a prefix, such as ehl:EHLA_2453, appear to be sequence matches in KEGG and can belong to other species.

- Ribitol 5-phosphate + CTP <=> CDP-ribitol + PPi in the cytosol. CTP:D-ribitol-5-phosphate cytidylyltransferase (EC 2.7.7.40), encoded by ehl:EHLA_2453.
- 2,5-Dioxopentanoate + H2O + NADP <=> NADPH + 2-Oxoglutarate + 2 H+ in the cytosol. 2,5-dioxopentanoate:NADP+ 5-oxidoreductase (EC 1.2.1.26, 1.2.1.3), encoded by psub:Pelsub_P2606 or dov:DSCO28_43750.
- Xylitol + NAD <=> D-Lyxulose + NADH + H+ in the cytosol. 2,3-cis-polyol(DPN) dehydrogenase (C3-5) (EC 1.1.1.9), encoded by clb:Clo1100_3082 or ttf:THTE_3976 or vni:VIBNI_A0489 or ega:AL523_08085.
- ATP + D-Lyxulose <=> ADP + H+ + D-Xylulose5-phosphate in the cytosol. Xylulokinase (EC 2.7.1.17), encoded by palb:EJC50_17565.
- Gulonate + NAD <=> 3-Dehydro-L-gulonate + NADH + H+ in the cytosol. L-Gulonate:NAD+ 3-oxidoreductase (EC 1.1.1.45), encoded by sno:Snov_4081.
- D-Altronate + NAD <=> D-Tagaturonate + NADH + H+ in the cytosol. D-Altronate:NAD+ 3-oxidoreductase (EC 1.1.1.58), encoded by ibu:IB211_00297.
- D-Altronate => H2O + 2-keto-3-deoxygluconate in the cytosol. D-Altronate Hydro-Lyase (2-Dehydro-3-Deoxy-D-Gluconate-Forming) (EC 4.2.1.7), encoded by bpro:PMF13cell1_03022 or dalk:DSCA_29910.
- NAD + 2-keto-3-deoxygluconate <=> 2,5-Diketo-3-deoxy-D-gluconate + NADH + H+ in the cytosol. 2-Dehydro-3-deoxy-D-gluconate:NAD+ 5-oxidoreductase (EC 1.1.1.125, 1.1.1.127), encoded by dru:Desru_2424 or cpas:Clopa_1615.
- 2-Dehydro-3-deoxy-D-xylonate <=> Pyruvate + Glycolaldehyde in the cytosol. 2-Dehydro-3-Deoxy-D-Pentonate Glycolaldehyde-Lyase (Pyruvate-Forming) (EC 4.1.2.28), encoded by add:HUW48_09365.
- NADP + Ribitol 5-phosphate <=> NADPH + H+ + D-Ribulose5-phosphate in the cytosol. D-Ribitol-5-phosphate:NADP+ 2-oxidoreductase (EC 1.1.1.137, 1.1.1.405), encoded by ehl:EHLA_2452.
- NADP + Gulonate <=> Glucuronate + NADPH + H+ in the cytosol. Glucuronate reductase (EC 1.1.1.19), encoded by evi:Echvi_3562.

Genes: ehl:EHLA_2453, psub:Pelsub_P2606, dov:DSCO28_43750, clb:Clo1100_3082, ttf:THTE_3976, vni:VIBNI_A0489, ega:AL523_08085, dru:Desru_2424, cpas:Clopa_1615, sno:Snov_4081, ibu:IB211_00297, bpro:PMF13cell1_03022, dalk:DSCA_29910, palb:EJC50_17565, add:HUW48_09365, ehl:EHLA_2452, evi:Echvi_3562